A KEGG organism pathway
Organism: Varanus komodoensis (Komodo dragon) (Eukaryotes > Animals > Reptiles > Squamata)
The steps and any description are KEGG's general ones. This genome's genes are matched to them by orthology.

## Genes
- UBB (123023436): polyubiquitin-B [K08770]
- 123028712: ubiquitin [K02927]
- UBA52 (123036633): ubiquitin-60S ribosomal protein L40 [K02927]
- RPS27A (123023027): ubiquitin-40S ribosomal protein S27a [K02977]
- UBA1 (123023981): ubiquitin-like modifier-activating enzyme 1 isoform X1 [K03178; EC 6.2.1.45]
- UBA7 (123034252): ubiquitin-like modifier-activating enzyme 7 [K03178; EC 6.2.1.45]
- SAE1 (123023259): SUMO-activating enzyme subunit 1 isoform X1 [K10684; EC 6.2.1.45]
- UBA2 (123025452): SUMO-activating enzyme subunit 2 isoform X1 [K10685; EC 6.2.1.45]
- UBA3 (123034423): NEDD8-activating enzyme E1 catalytic subunit isoform X1 [K10686; EC 6.2.1.64]
- UBA6 (123031911): ubiquitin-like modifier-activating enzyme 6 isoform X1 [K10699; EC 6.2.1.45]
- UBE2A (123021975): ubiquitin-conjugating enzyme E2 A [K10573; EC 2.3.2.23]
- UBE2B (123035744): ubiquitin-conjugating enzyme E2 B [K10574; EC 2.3.2.23]
- UBE2C (123018865): ubiquitin-conjugating enzyme E2 C [K06688; EC 2.3.2.23]
- UBE2D1 (123018456): ubiquitin-conjugating enzyme E2 D1 isoform X1 [K06689; EC 2.3.2.23]
- UBE2D3 (123022964): ubiquitin-conjugating enzyme E2 D3 isoform X1 [K06689; EC 2.3.2.23]
- UBE2D2 (123029687): ubiquitin-conjugating enzyme E2 D2 [K06689; EC 2.3.2.23]
- UBE2E3 (123021840): ubiquitin-conjugating enzyme E2 E3 isoform X1 [K20217; EC 2.3.2.23]
- 123033061: ubiquitin-conjugating enzyme E2 E2 [K20217; EC 2.3.2.23]
- 123033072: ubiquitin-conjugating enzyme E2 E1 [K20217; EC 2.3.2.23]
- UBE2F (123024252): NEDD8-conjugating enzyme UBE2F isoform X1 [K10687; EC 2.3.2.34]
- UBE2G1 (123023352): ubiquitin-conjugating enzyme E2 G1 isoform X1 [K10575; EC 2.3.2.23]
- UBE2G2 (123025610): ubiquitin-conjugating enzyme E2 G2 isoform X1 [K04555; EC 2.3.2.23]
- UBE2H (123022986): ubiquitin-conjugating enzyme E2 H isoform X1 [K10576; EC 2.3.2.23]
- UBE2I (123034810): SUMO-conjugating enzyme UBC9 isoform X1 [K10577]
- UBE2J1 (123022194): ubiquitin-conjugating enzyme E2 J1 isoform X1 [K10578; EC 2.3.2.23]
- UBE2J2 (123031047): ubiquitin-conjugating enzyme E2 J2 [K04554; EC 2.3.2.23]
- UBE2K (123017100): ubiquitin-conjugating enzyme E2 K [K04649; EC 2.3.2.23]
- UBE2L6 (123018585): ubiquitin/ISG15-conjugating enzyme E2 L6 isoform X1 [K04552; EC 2.3.2.23]
- UBE2L3 (123028594): ubiquitin-conjugating enzyme E2 L3 isoform X1 [K04552; EC 2.3.2.23]
- UBE2M (123030472): NEDD8-conjugating enzyme Ubc12 [K10579; EC 2.3.2.34]
- UBE2N (123036010): ubiquitin-conjugating enzyme E2 N [K10580; EC 2.3.2.23]
- UBE2O (123035676): (E3-independent) E2 ubiquitin-conjugating enzyme isoform X1 [K10581; EC 2.3.2.24]
- UBE2QL1 (123029697): ubiquitin-conjugating enzyme E2Q-like protein 1 [K10582; EC 2.3.2.23]
- UBE2Q1 (123032596): ubiquitin-conjugating enzyme E2 Q1 [K10582; EC 2.3.2.23]
- UBE2Q2 (123033750): ubiquitin-conjugating enzyme E2 Q2 isoform X1 [K10582; EC 2.3.2.23]
- UBE2R2 (123030165): ubiquitin-conjugating enzyme E2 R2 isoform X1 [K02207; EC 2.3.2.23]
- CDC34 (123036624): ubiquitin-conjugating enzyme E2 R1 isoform X1 [K02207; EC 2.3.2.23]
- UBE2S (123032330): ubiquitin-conjugating enzyme E2 S [K10583; EC 2.3.2.23]
- UBE2U (123023526): ubiquitin-conjugating enzyme E2 U [K10584; EC 2.3.2.23]
- UBE2W (123020414): ubiquitin-conjugating enzyme E2 W isoform X1 [K10688; EC 2.3.2.23, 2.3.2.25]
- UBE2Z (123030542): ubiquitin-conjugating enzyme E2 Z [K10585; EC 2.3.2.23]
- BIRC6 (123034676): baculoviral IAP repeat-containing protein 6 isoform X1 [K10586; EC 2.3.2.23]
- UBE3A (123024990): ubiquitin-protein ligase E3A isoform X1 [K10587; EC 2.3.2.26]
- UBE3B (123028532): ubiquitin-protein ligase E3B isoform X1 [K10588; EC 2.3.2.26]
- UBE3C (123020643): ubiquitin-protein ligase E3C [K10589; EC 2.3.2.26]
- SMURF1 (123024935): E3 ubiquitin-protein ligase SMURF1 isoform X1 [K04678; EC 2.3.2.26]
- SMURF2 (123033136): E3 ubiquitin-protein ligase SMURF2 [K04678; EC 2.3.2.26]
- ITCH (123032035): E3 ubiquitin-protein ligase Itchy homolog isoform X1 [K05632; EC 2.3.2.26]
- WWP1 (123020495): NEDD4-like E3 ubiquitin-protein ligase WWP1 isoform X1 [K05633; EC 2.3.2.26]
- WWP2 (123022260): NEDD4-like E3 ubiquitin-protein ligase WWP2 [K05630; EC 2.3.2.26]
- TRIP12 (123024772): E3 ubiquitin-protein ligase TRIP12 isoform X1 [K10590; EC 2.3.2.26]
- NEDD4 (123027691): E3 ubiquitin-protein ligase NEDD4 isoform X1 [K10591; EC 2.3.2.26]
- NEDD4L (123023977): E3 ubiquitin-protein ligase NEDD4-like isoform X1 [K13305; EC 2.3.2.26]
- HUWE1 (123030013): E3 ubiquitin-protein ligase HUWE1 isoform X1 [K10592; EC 2.3.2.26]
- UBR5 (123019139): E3 ubiquitin-protein ligase UBR5 isoform X1 [K10593; EC 2.3.2.26]
- HERC1 (123027641): probable E3 ubiquitin-protein ligase HERC1 isoform X1 [K10594; EC 2.3.2.26]
- HERC2 (123024902): E3 ubiquitin-protein ligase HERC2 isoform X1 [K10595; EC 2.3.2.26]
- 123023070: probable E3 ubiquitin-protein ligase HERC3 [K10614; EC 2.3.2.26]
- HERC4 (123018393): probable E3 ubiquitin-protein ligase HERC4 isoform X1 [K10615; EC 2.3.2.26]
- UBE4A (123020244): ubiquitin conjugation factor E4 A [K10596; EC 2.3.2.27]
- UBE4B (123030985): ubiquitin conjugation factor E4 B isoform X1 [K10597; EC 2.3.2.27]
- STUB1 (123025181): E3 ubiquitin-protein ligase CHIP [K09561; EC 2.3.2.27]
- PPIL2 (123028588): RING-type E3 ubiquitin-protein ligase PPIL2 [K10598; EC 5.2.1.8]
- PRPF19 (123021161): pre-mRNA-processing factor 19 [K10599; EC 2.3.2.27]
- UBOX5 (123022555): RING finger protein 37 [K10600; EC 2.3.2.27]
- MDM2 (123033307): E3 ubiquitin-protein ligase Mdm2 [K06643; EC 2.3.2.27]
- CBL (123028029): E3 ubiquitin-protein ligase CBL isoform X1 [K04707; EC 2.3.2.27]
- CBLC (123026067): E3 ubiquitin-protein ligase CBL-C [K22517; EC 2.3.2.27]
- CBLB (123028975): E3 ubiquitin-protein ligase CBL-B isoform X1 [K22517; EC 2.3.2.27]
- PRKN (123019079): E3 ubiquitin-protein ligase parkin [K04556; EC 2.3.2.31]
- SIAH1 (123022430): E3 ubiquitin-protein ligase SIAH1 isoform X1 [K04506; EC 2.3.2.27]
- PML (123033788): protein PML [K10054; EC 2.3.2.-]
- TRAF6 (123026693): TNF receptor-associated factor 6 isoform X1 [K03175; EC 2.3.2.27]
- MAP3K1 (123031252): mitogen-activated protein kinase kinase kinase 1 isoform X1 [K04416; EC 2.7.11.25]
- COP1 (123027942): E3 ubiquitin-protein ligase COP1 isoform X1 [K10143; EC 2.3.2.27]
- 123029249: putative inhibitor of apoptosis [K16060]
- XIAP (123022051): E3 ubiquitin-protein ligase XIAP [K04725; EC 2.3.2.27]
- BIRC7 (123036253): baculoviral IAP repeat-containing protein 7 [K16061]
- PIAS1 (123030703): E3 SUMO-protein ligase PIAS1 [K04706; EC 2.3.2.-]
- PIAS2 (123024143): E3 SUMO-protein ligase PIAS2 isoform X1 [K16063; EC 2.3.2.-]
- PIAS3 (123032915): E3 SUMO-protein ligase PIAS3 isoform X1 [K16064; EC 2.3.2.-]
- PIAS4 (123017597): E3 SUMO-protein ligase PIAS4 isoform X1 [K16065; EC 2.3.2.27]
- SYVN1 (123032713): E3 ubiquitin-protein ligase synoviolin [K10601; EC 2.3.2.27]
- NHLRC1 (123021595): E3 ubiquitin-protein ligase NHLRC1 [K10602; EC 2.3.2.27]
- 123025934: autoimmune regulator-like isoform X1 [K10603]
- MGRN1 (123024998): E3 ubiquitin-protein ligase MGRN1 isoform X1 [K10604; EC 2.3.2.27]
- BRCA1 (123017394): breast cancer type 1 susceptibility protein isoform X1 [K10605; EC 2.3.2.27]
- FANCL (123023095): E3 ubiquitin-protein ligase FANCL [K10606; EC 2.3.2.27]
- MID1 (123024509): E3 ubiquitin-protein ligase Midline-1 [K08285; EC 2.3.2.27]
- TRIM32 (123028260): E3 ubiquitin-protein ligase TRIM32 [K10607; EC 2.3.2.27]
- TRIM37 (123023403): E3 ubiquitin-protein ligase TRIM37 isoform X1 [K10608; EC 2.3.2.27]
- RBX1 (123036074): E3 ubiquitin-protein ligase RBX1 [K03868; EC 2.3.2.32]
- CUL1 (123017636): cullin-1 [K03347]
- SKP1 (123035727): S-phase kinase-associated protein 1 [K03094]
- BTRC (123026944): F-box/WD repeat-containing protein 1A isoform X1 [K03362]
- FBXW11 (123030344): F-box/WD repeat-containing protein 11 [K03362]
- SKP2 (123024013): S-phase kinase-associated protein 2 [K03875]
- 123022452: F-box/WD repeat-containing protein 7-like isoform X1 [K10260]
- FBXW7 (123023855): F-box/WD repeat-containing protein 7 isoform X1 [K10260]
- FBXO2 (123031057): F-box only protein 2 isoform X1 [K10099]
- FBXO4 (123031613): F-box only protein 4 isoform X1 [K10291]
- CUL2 (123020688): cullin-2 isoform X1 [K03870]
- ELOC (123020494): elongin-C [K03872]
- 123026738: elongin-C-like [K03872]
- ELOB (123032288): elongin-B [K03873]
- CUL3 (123024681): cullin-3 isoform X1 [K03869]
- KEAP1 (123029997): kelch-like ECH-associated protein 1 [K10456]
- KLHL13 (123034914): kelch-like protein 13 isoform X1 [K10447]
- RHOBTB1 (123018377): rho-related BTB domain-containing protein 1 [K07868]
- 123023144: rho-related BTB domain-containing protein 2-like [K07868]
- RHOBTB2 (123026998): rho-related BTB domain-containing protein 2 isoform X1 [K07868]
- CUL4B (123021944): cullin-4B isoform X1 [K10609]
- CUL4A (123022730): cullin-4A [K10609]
- DDB1 (123021120): DNA damage-binding protein 1 [K10610]
- DDB2 (123026299): DNA damage-binding protein 2 [K10140]
- ERCC8 (123031399): DNA excision repair protein ERCC-8 isoform X1 [K10570]
- DET1 (123027652): DET1 homolog [K10571]
- RNF7 (123024834): RING-box protein 2 isoform X1 [K10611]
- CUL5 (123029003): cullin-5 isoform X1 [K10612]
- SOCS1 (123025219): suppressor of cytokine signaling 1 [K04694]
- SOCS3 (123018098): suppressor of cytokine signaling 3 [K04696]
- 123032283: suppressor of cytokine signaling 3-like [K04696]
- FBXW8 (123032765): F-box/WD repeat-containing protein 8 [K10264]
- ANAPC11 (123018113): anaphase-promoting complex subunit 11 isoform X1 [K03358]
- ANAPC2 (123028203): anaphase-promoting complex subunit 2 [K03349]
- CDC20 (123029707): cell division cycle protein 20 homolog [K03363]
- FZR1 (123035375): fizzy-related protein homolog isoform X1 [K03364]
- ANAPC1 (123022831): anaphase-promoting complex subunit 1 isoform X1 [K03348]
- CDC27 (123031772): cell division cycle protein 27 homolog isoform X1 [K03350]
- ANAPC4 (123017048): anaphase-promoting complex subunit 4 [K03351]
- ANAPC5 (123028686): anaphase-promoting complex subunit 5 isoform X1 [K03352]
- CDC16 (123022978): cell division cycle protein 16 homolog isoform X1 [K03353]
- ANAPC7 (123028657): anaphase-promoting complex subunit 7 isoform X1 [K03354]
- CDC23 (123034039): cell division cycle protein 23 homolog [K03355]
- ANAPC10 (123023832): anaphase-promoting complex subunit 10 isoform X1 [K03357]
- CDC26 (123035161): LOW QUALITY PROTEIN: anaphase-promoting complex subunit CDC26 [K03359]
- ANAPC13 (123025476): anaphase-promoting complex subunit 13 [K12456]
- ANAPC15 (123017306): anaphase-promoting complex subunit 15 isoform X1 [K25228]
- ANAPC16 (123018441): anaphase-promoting complex subunit 16 [K25229]

This pathway is Ubiquitin mediated proteolysis - Varanus komodoensis (Komodo dragon).
KEGG pathway vko04120
Class: Genetic Information Processing > Folding, sorting and degradation

Protein ubiquitination plays an important role in eukaryotic cellular processes. It mainly functions as a signal for 26S proteasome dependent protein degradation. The addition of ubiquitin to proteins being degraded is performed by a reaction cascade consisting of three enzymes, named E1 (ubiquitin activating enzyme), E2 (ubiquitin conjugating enzyme), and E3 (ubiquitin ligase). Each E3 has specificity to its substrate, or proteins to be targeted by ubiquitination. Many E3s are discovered in eukaryotes and they are classified into four types: HECT type, U-box type, single RING-finger type, and multi-subunit RING-finger type. Multi-subunit RING-finger E3s are exemplified by cullin-Rbx E3s and APC/C. They consist of a RING-finger-containing subunit (RBX1 or RBX2) that functions to bind E2s, a scaffold-like cullin molecule, adaptor proteins, and a target recognizing subunit that binds substrates.
